Tacr2
Organism: Rattus norvegicus (translated from human by orthology)
Identifier: P16610
Protein name: Substance-K receptor

Regulation collected from pathway and interaction resources:
- A6HQX0 activates Tacr2 [CellPhoneDB, CellTalkDB, Fantom5, Guide2Pharma, HPMR, HPRD, Ramilowski2015, STRING, Wang, connectomeDB2020, iTALK; PMID 10189055, 7682062, 7961636, 8925404, 9190866]
- E2f4 regulates transcription of Tacr2 [HTRIdb; PMID 17531812]
- Binding partners, no direction known: A6KT36 [HPRD, InnateDB; PMID 15452121]